Organism: Avicennia marina
Source: MapMan bin assignment (PLAZA 5.0)

Genes assigned to this bin (3):
- MSTRG.23216
- MSTRG.18315
- MSTRG.21501

MapMan bin: Cell cycle organisation > DNA replication > preinitiation > helicase auxiliary factor (CDT1)
Identifier: 13.2.1.3
Parent bin: Cell cycle organisation > DNA replication > preinitiation
